A KEGG organism pathway
Organism: Mycolicibacterium diernhoferi (Prokaryotes > Bacteria > Actinomycetota > Mycolicibacterium)
Genes are placed on KEGG's reference pathway by orthology. The organism may not use every step.

Reaction sequence 1 (genes listed for only part of it):
1. Chorismate <=> Isochorismate (R01717, EC 5.4.4.2). Catalysed by isochorismate synthase: K0O62_08240.
2. Isochorismate => 2-Succinyl-5-enolpyruvyl-6-hydroxy-3-cyclohexene-1-carboxylate. Isochorismate + 2-Oxoglutarate <=> 2-Succinyl-5-enolpyruvyl-6-hydroxy-3-cyclohexene-1-carboxylate + CO2 (R08165, EC 2.2.1.9). Catalysed by 2-succinyl-5-enolpyruvyl-6-hydroxy-3-cyclohexene-1-carboxylate synthase: menD (K0O62_04775).
3. 2-Succinyl-5-enolpyruvyl-6-hydroxy-3-cyclohexene-1-carboxylate => (1R,6R)-6-Hydroxy-2-succinylcyclohexa-2,4-diene-1-carboxylate. Reaction R08166. No gene is listed for this step.
4. (1R,6R)-6-Hydroxy-2-succinylcyclohexa-2,4-diene-1-carboxylate => 2-Succinylbenzoate. 2-Succinylbenzoate + H2O <=> (1R,6R)-6-Hydroxy-2-succinylcyclohexa-2,4-diene-1-carboxylate (R04031, EC 4.2.1.113). Catalysed by o-succinylbenzoate synthase: K0O62_04745, K0O62_15250.
5. 2-Succinylbenzoate => 2-Succinylbenzoyl-CoA. ATP + 2-Succinylbenzoate + CoA <=> AMP + Diphosphate + 2-Succinylbenzoyl-CoA (R04030, EC 6.2.1.26). Catalysed by o-succinylbenzoate---CoA ligase: menE (K0O62_04580).
6. 2-Succinylbenzoyl-CoA <=> 1,4-Dihydroxy-2-naphthoyl-CoA. 2-Succinylbenzoyl-CoA <=> 1,4-Dihydroxy-2-naphthoyl-CoA + H2O (R07263, EC 4.1.3.36). Catalysed by naphthoate synthase: K0O62_04675.
7. 1,4-Dihydroxy-2-naphthoyl-CoA => 1,4-Dihydroxy-2-naphthoate. 1,4-Dihydroxy-2-naphthoyl-CoA + H2O <=> 1,4-Dihydroxy-2-naphthoate + CoA (R07262, EC 3.1.2.28). Catalysed by 1,4-dihydroxy-2-naphthoyl-CoA hydrolase: K0O62_16150.
8. 1,4-Dihydroxy-2-naphthoate + all-trans-Polyprenyl diphosphate => Demethylmenaquinol. all-trans-Polyprenyl diphosphate + 1,4-Dihydroxy-2-naphthoate <=> Demethylmenaquinol + Diphosphate + CO2 (R10757, EC 2.5.1.74). Catalysed by 1,4-dihydroxy-2-naphthoate polyprenyltransferase: K0O62_04525.
9. Demethylmenaquinol => Menaquinol. Demethylmenaquinol + S-Adenosyl-L-methionine <=> Menaquinol + S-Adenosyl-L-homocysteine (R09736, EC 2.1.1.163). Catalysed by demethylmenaquinone methyltransferase / 2-methoxy-6-polyprenyl-1,4-benzoquinol methylase: K0O62_04805.

Further reactions:
- 2-Methoxy-6-all-trans-polyprenyl-1,4-benzoquinol => 5-Methoxy-2-methyl-3-(all-trans-polyprenyl)benzene-1,4-diol. S-Adenosyl-L-methionine + 2-Methoxy-6-all-trans-polyprenyl-1,4-benzoquinol <=> S-Adenosyl-L-homocysteine + 5-Methoxy-2-methyl-3-(all-trans-polyprenyl)benzene-1,4-diol (R09737, EC 2.1.1.201). Catalysed by demethylmenaquinone methyltransferase / 2-methoxy-6-polyprenyl-1,4-benzoquinol methylase: K0O62_04805.
- Phylloquinone => Phylloquinol. Phylloquinone + NADH + H+ <=> Phylloquinol + NAD+ (R03816, EC 1.6.5.2). Catalysed by NAD(P)H dehydrogenase (quinone): K0O62_00525; NAD(P)H dehydrogenase (quinone): wrbA (K0O62_10660).
- Menaquinone => Menaquinol. Menaquinone + H+ + NADH <=> Menaquinol + NAD+ (R02964, EC 1.6.5.2). Catalysed by NAD(P)H dehydrogenase (quinone): K0O62_00525; NAD(P)H dehydrogenase (quinone): wrbA.
- 2-Polyprenyl-6-methoxy-1,4-benzoquinone + S-Adenosyl-L-methionine <=> 2-Polyprenyl-3-methyl-6-methoxy-1,4-benzoquinone + S-Adenosyl-L-homocysteine (R08774). Catalysed by demethylmenaquinone methyltransferase / 2-methoxy-6-polyprenyl-1,4-benzoquinol methylase: K0O62_04805.

Compounds on the reference map, across all species:
L-Tyrosine; 4-Hydroxybenzoate; p-Coumaroyl-CoA; Chorismate; Geranyl diphosphate; Geranylgeranyl diphosphate; Ubiquinol; trans-Cinnamate; Homogentisate; 4-Coumarate; Menaquinone; Isochorismate; 3-(4-Hydroxyphenyl)pyruvate; Phylloquinone; alpha-Tocopherol; gamma-Tocopherol; 2-Succinylbenzoate; 4-Hydroxybenzoyl-CoA; 2-Succinylbenzoyl-CoA; Phylloquinol; 1,4-Dihydroxy-2-naphthoate; (R)-3-(4-Hydroxyphenyl)lactate; 4-(beta-D-Glucosyloxy)benzoate; all-trans-Nonaprenyl diphosphate; Phytyl diphosphate; 2-Polyprenylphenol; (1R,6R)-6-Hydroxy-2-succinylcyclohexa-2,4-diene-1-carboxylate; Menaquinol; all-trans-Polyprenyl diphosphate; 4-Hydroxy-3-polyprenylbenzoate; Vitamin K1 epoxide; Spirodilactone; Geranylhydroquinone; 2-Phytyl-1,4-naphthoquinone; delta-Tocopherol; beta-Tocopherol; alpha-Tocotrienol; beta-Tocotrienol; gamma-Tocotrienol; delta-Tocotrienol; 1,4-Dihydroxy-2-naphthoyl-CoA; 2-Methyl-6-phytylquinol; 2,3-Dimethyl-5-phytylquinol; 2-Succinyl-5-enolpyruvyl-6-hydroxy-3-cyclohexene-1-carboxylate; Plastoquinol-9; Futalosine; Dehypoxanthine futalosine; Cyclic dehypoxanthine futalosine; 1,4-Dihydroxy-6-naphthoate; Shikonin; 2-Polyprenyl-6-hydroxyphenol; 2-Polyprenyl-6-methoxyphenol; 3,4-Dihydroxy-5-polyprenylbenzoate; 3-Methoxy-4-hydroxy-5-polyprenylbenzoate; 2-Methyl-6-solanyl-1,4-benzoquinol; Geranyl-hydroxybenzoate; 3''-Hydroxy-geranylhydroquinone; Deoxyshikonin; Dihydroechinofuran; Dihydroshikonofuran; Demethylmenaquinol; 2-Methoxy-6-all-trans-polyprenyl-1,4-benzoquinol; 5-Methoxy-2-methyl-3-(all-trans-polyprenyl)benzene-1,4-diol; 2,3-Epoxymenaquinone; 6-Geranylgeranyl-2-methylbenzene-1,4-diol; 6-Geranylgeranyl-2,3-dimethylbenzene-1,4-diol; 3-[(1-Carboxyvinyl)oxy]benzoate; 6-Amino-6-deoxyfutalosine; Demethylphylloquinol; 3-Demethylubiquinol; 2-Carboxy-1,4-naphthoquinone

This pathway is Ubiquinone and other terpenoid-quinone biosynthesis - Mycolicibacterium diernhoferi.
KEGG pathway mdf00130
Class: Metabolism > Metabolism of cofactors and vitamins

Ubiquinone (UQ), also called coenzyme Q, and plastoquinone (PQ) are electron carriers in oxidative phosphorylation and photosynthesis, respectively. The quinoid nucleus of ubiquinone is derived from the shikimate pathway; 4-hydroxybenzoate is directly formed from chorismate in bacteria, while it can be formed from either chorismate or tyrosine in yeast. The following biosynthesis of terpenoid moiety involves reactions of prenylation, decarboxylation, and three hydroxylations alternating with three methylations. The order of these reactions are somewhat different between bacteria and yeast. Phylloquinone (vitamin K1), menaquinone (vitamin K2), and tocopherol (vitamin E) are fat-soluble vitamins. Phylloquinone is a compound present in all photosynthetic plants serving as a cofactor for photosystem I-mediated electron transport. Menaquinone is an obligatory component of the electron-transfer pathway in bacteria.

Related pathways:
- Oxidative phosphorylation; Phenylalanine, tyrosine and tryptophan biosynthesis; Terpenoid backbone biosynthesis
